Pseudomonas nicosulfuronedens S14 (Dengtongchu/Genome-metabolic-model): Cell Envelope Biosynthesis
Organism: Pseudomonas nicosulfuronedens
51 reactions and 45 genes.
The model file names no subsystems; reactions are grouped by the subsystem or pathway that their identifiers have in BiGG, VMH, KEGG or MetaCyc, so a group may be only a fragment of its pathway.

reaction | equation | compartment | EC | gene rule | PMID
3HAD80: 3-hydroxyacyl-[acyl-carrier-protein] dehydratase (n-C8:0) | (R)-3-Hydroxyoctanoyl-[acyl-carrier protein] -> H2O + Trans-Oct-2-enoyl-[acyl-carrier protein] | cytosol | 2.3.1.-, 2.3.1.85, 2.3.1.86, 4.2.1.58, 4.2.1.59, 4.2.1.61 | NODE_1_length_875225_cov_42_562440_564 or NODE_5_length_437881_cov_41_577754_3 | -
EAR80x: Enoyl-[acyl-carrier-protein] reductase (NADH) (n-C8:0) | H+ + NADH + Trans-Oct-2-enoyl-[acyl-carrier protein] -> NAD+ + Octanoyl-ACP (n-C8:0ACP) | cytosol | 2.3.1.- | NODE_5_length_437881_cov_41_577754_180 | -
FA80ACPHi: Fatty-acyl-ACP hydrolase | H2O + Octanoyl-ACP (n-C8:0ACP) -> Acyl carrier protein + H+ + Octanoate (n-C8:0) | cytosol | 3.1.2.21 | NODE_7_length_319755_cov_42_282197_247 | -
AACPS2: Acyl-[acyl-carrier-protein] synthetase  (n-C14:1) | Acyl carrier protein + ATP + Tetradecenoate (n-C14:1) -> AMP + Diphosphate + Cis-tetradec-7-enoyl-[acyl-carrier protein] (n-C14:1) | cytosol | 6.2.1.20 | NODE_8_length_224029_cov_42_417701_181 | -
FA141ACPHi: Fatty-acyl-ACP hydrolase | H2O + Cis-tetradec-7-enoyl-[acyl-carrier protein] (n-C14:1) -> Acyl carrier protein + H+ + Tetradecenoate (n-C14:1) | cytosol | 3.1.2.14 | NODE_3_length_709285_cov_42_703173_580 or NODE_7_length_319755_cov_42_282197_247 | -
AACPS4: Acyl-[acyl-carrier-protein] synthetase  (n-C16:1) | Acyl carrier protein + ATP + Hexadecenoate (n-C16:1) -> AMP + Cis-hexadec-9-enoyl-[acyl-carrier protein] (n-C16:1) + Diphosphate | cytosol | - | NODE_8_length_224029_cov_42_417701_181 | -
FA161ACPHi: Fatty-acyl-ACP hydrolase | H2O + Cis-hexadec-9-enoyl-[acyl-carrier protein] (n-C16:1) -> Acyl carrier protein + H+ + Hexadecenoate (n-C16:1) | cytosol | 3.1.2.14 | NODE_3_length_709285_cov_42_703173_580 or NODE_7_length_319755_cov_42_282197_247 | -
AACPS7: Acyl-[acyl-carrier-protein] synthetase  (n-C12:0) | Acyl carrier protein + ATP + Dodecanoate (n-C12:0) -> AMP + Dodecanoyl-ACP (n-C12:0ACP) + Diphosphate | cytosol | 6.2.1. | NODE_8_length_224029_cov_42_417701_181 | -
FA120ACPHi: Fatty-acyl-ACP hydrolase | Dodecanoyl-ACP (n-C12:0ACP) + H2O -> Acyl carrier protein + Dodecanoate (n-C12:0) + H+ | cytosol | 3.1.2.21 | NODE_3_length_709285_cov_42_703173_580 or NODE_4_length_586607_cov_42_502454_73 or NODE_7_length_319755_cov_42_282197_247 | -
AACPS9: Acyl-[acyl-carrier-protein] synthetase  (n-C8:0) | Acyl carrier protein + ATP + Octanoate (n-C8:0) -> AMP + Octanoyl-ACP (n-C8:0ACP) + Diphosphate | cytosol | 6.2.1. | NODE_8_length_224029_cov_42_417701_181 | -
EAR80y: Enoyl-[acyl-carrier-protein] reductase (NADPH) (n-C8:0) | H+ + NADPH + Trans-Oct-2-enoyl-[acyl-carrier protein] -> NADP+ + Octanoyl-ACP (n-C8:0ACP) | cytosol | 2.3.1.86 | NODE_5_length_437881_cov_41_577754_180 | -
ALAALAr: D-alanine-D-alanine ligase (reversible) | 2 D-Alanine + ATP <-> ADP + D-Alanyl-D-alanine + H+ + Phosphate | cytosol | 6.3.2.4 | NODE_1_length_875225_cov_42_562440_175 or NODE_1_length_875225_cov_42_562440_423 | -
UGMDDS: UDP-N-acetylmuramoyl-L-alanyl-D-glutamyl-meso-2,6-diaminopimeloyl-D-alanyl-D-alanine synthetase | D-Alanyl-D-alanine + ATP + UDP-N-acetylmuramoyl-L-alanyl-D-gamma-glutamyl-meso-2,6-diaminopimelate -> ADP + H+ + Phosphate + UDP-N-acetylmuramoyl-L-alanyl-D-glutamyl-meso-2,6-diaminopimeloyl-D-alanyl-D-alanine | cytosol | 6.3.2.10 | NODE_1_length_875225_cov_42_562440_169 | -
PAPPT3: Phospho-N-acetylmuramoyl-pentapeptide-transferase (meso-2,6-diaminopimelate) | Undecaprenyl phosphate + UDP-N-acetylmuramoyl-L-alanyl-D-glutamyl-meso-2,6-diaminopimeloyl-D-alanyl-D-alanine -> Undecaprenyl-diphospho-N-acetylmuramoyl-L-alanyl-D-glutamyl-meso-2,6-diaminopimeloyl-D-alanyl-D-alanine + UMP | cytosol | 2.7.8.13 | NODE_1_length_875225_cov_42_562440_170 | -
UAGPT3: UDP-N-acetylglucosamine-N-acetylmuramyl-(pentapeptide)pyrophosphoryl-undecaprenol N-acetylglucosamine transferase | UDP-N-acetyl-D-glucosamine + Undecaprenyl-diphospho-N-acetylmuramoyl-L-alanyl-D-glutamyl-meso-2,6-diaminopimeloyl-D-alanyl-D-alanine -> H+ + Undecaprenyl-diphospho-N-acetylmuramoyl-(N-acetylglucosamine)-L-ala-D-glu-meso-2,6-diaminopimeloyl-D-ala-D-ala + UDP | cytosol | 2.4.1.227 | NODE_1_length_875225_cov_42_562440_173 | -
ETHAAL: Ethanolamine ammonia-lyase | Ethanolamine -> Acetaldehyde + Ammonium | cytosol | 4.3.1.7 | NODE_15_length_83637_cov_43_660544_49 and NODE_15_length_83637_cov_43_660544_50 | -
FACOAL100t2pp: Fatty-acid-CoA ligase (decanoate transport via vectoral Co-A coupling) | ATP [cytosol] + CoA [cytosol] + Decanoate (n-C10:0) [periplasm] + H+ [periplasm] -> AMP [cytosol] + Decanoyl-CoA (n-C10:0CoA) [cytosol] + H+ [cytosol] + Diphosphate [cytosol] | several | - | NODE_10_length_162448_cov_42_385656_31 or NODE_11_length_128411_cov_42_584063_17 or NODE_11_length_128411_cov_42_584063_7 or NODE_12_length_113060_cov_41_574721_19 or NODE_2_length_738414_cov_42_341736_441 or NODE_5_length_437881_cov_41_577754_349 or NODE_6_length_421835_cov_42_250197_254 or NODE_6_length_421835_cov_42_250197_256 | -
FACOAE100: Fatty-acid-CoA thioesterase (decanoate) | Decanoyl-CoA (n-C10:0CoA) + H2O -> CoA + Decanoate (n-C10:0) + H+ | cytosol | 3.1.2.2 | NODE_16_length_80925_cov_41_382373_49 or NODE_9_length_189331_cov_42_463098_176 | -
FACOAL120t2pp: Fatty-acid-CoA ligase (dodecanoate transport via vectoral Co-A coupling) | ATP [cytosol] + CoA [cytosol] + Dodecanoate (n-C12:0) [periplasm] + H+ [periplasm] -> AMP [cytosol] + Dodecanoyl-CoA (n-C12:0CoA) [cytosol] + H+ [cytosol] + Diphosphate [cytosol] | several | - | NODE_10_length_162448_cov_42_385656_31 or NODE_11_length_128411_cov_42_584063_17 or NODE_11_length_128411_cov_42_584063_7 or NODE_12_length_113060_cov_41_574721_19 or NODE_2_length_738414_cov_42_341736_441 or NODE_5_length_437881_cov_41_577754_349 or NODE_6_length_421835_cov_42_250197_254 or NODE_6_length_421835_cov_42_250197_256 | -
FACOAE120: Fatty-acid-CoA thioesterase (dodecanoate) | Dodecanoyl-CoA (n-C12:0CoA) + H2O -> CoA + Dodecanoate (n-C12:0) + H+ | cytosol | 3.1.2.2 | NODE_16_length_80925_cov_41_382373_49 or NODE_9_length_189331_cov_42_463098_176 | -
FACOAL140t2pp: Fatty-acid-CoA ligase (tetradecanoate transport via vectoral Co-A coupling) | ATP [cytosol] + CoA [cytosol] + H+ [periplasm] + Tetradecanoate (n-C14:0) [periplasm] -> AMP [cytosol] + H+ [cytosol] + Diphosphate [cytosol] + Tetradecanoyl-CoA (n-C14:0CoA) [cytosol] | several | - | NODE_10_length_162448_cov_42_385656_31 or NODE_11_length_128411_cov_42_584063_17 or NODE_11_length_128411_cov_42_584063_7 or NODE_12_length_113060_cov_41_574721_19 or NODE_2_length_738414_cov_42_341736_441 or NODE_5_length_437881_cov_41_577754_349 or NODE_6_length_421835_cov_42_250197_254 or NODE_6_length_421835_cov_42_250197_256 | -
FACOAE140: Fatty-acid-CoA thioesterase (tetradecanoate) | H2O + Tetradecanoyl-CoA (n-C14:0CoA) -> CoA + H+ + Tetradecanoate (n-C14:0) | cytosol | 3.1.2.2 | NODE_16_length_80925_cov_41_382373_49 or NODE_2_length_738414_cov_42_341736_587 or NODE_9_length_189331_cov_42_463098_176 | -
FACOAL141t2pp: Fatty-acid-CoA ligase (tetradecenoate transport via vectoral Co-A coupling) | ATP [cytosol] + CoA [cytosol] + H+ [periplasm] + Tetradecenoate (n-C14:1) [periplasm] -> AMP [cytosol] + H+ [cytosol] + Diphosphate [cytosol] + Tetradecenoyl-CoA (n-C14:1CoA) [cytosol] | several | - | NODE_10_length_162448_cov_42_385656_31 or NODE_11_length_128411_cov_42_584063_17 or NODE_11_length_128411_cov_42_584063_7 or NODE_12_length_113060_cov_41_574721_19 or NODE_2_length_738414_cov_42_341736_441 or NODE_5_length_437881_cov_41_577754_349 or NODE_6_length_421835_cov_42_250197_254 or NODE_6_length_421835_cov_42_250197_256 | -
FACOAE141: Fatty-acid-CoA thioesterase (tetradecenoate) | H2O + Tetradecenoyl-CoA (n-C14:1CoA) -> CoA + H+ + Tetradecenoate (n-C14:1) | cytosol | - | NODE_16_length_80925_cov_41_382373_49 or NODE_9_length_189331_cov_42_463098_176 | -
FACOAL160t2pp: Fatty-acid-CoA ligase (hexadecanoate transport via vectoral Co-A coupling) | ATP [cytosol] + CoA [cytosol] + H+ [periplasm] + Hexadecanoate (n-C16:0) [periplasm] -> AMP [cytosol] + H+ [cytosol] + Palmitoyl-CoA (n-C16:0CoA) [cytosol] + Diphosphate [cytosol] | several | - | NODE_10_length_162448_cov_42_385656_31 or NODE_11_length_128411_cov_42_584063_17 or NODE_11_length_128411_cov_42_584063_7 or NODE_12_length_113060_cov_41_574721_19 or NODE_2_length_738414_cov_42_341736_441 or NODE_5_length_437881_cov_41_577754_349 or NODE_6_length_421835_cov_42_250197_254 or NODE_6_length_421835_cov_42_250197_256 | -
FACOAE160: Fatty-acid-CoA thioesterase (hexadecanoate) | H2O + Palmitoyl-CoA (n-C16:0CoA) -> CoA + H+ + Hexadecanoate (n-C16:0) | cytosol | 3.1.2.2, 3.1.2.22 | NODE_16_length_80925_cov_41_382373_49 or NODE_2_length_738414_cov_42_341736_587 or NODE_3_length_709285_cov_42_703173_277 or NODE_9_length_189331_cov_42_463098_176 | -
FACOAL161t2pp: Fatty-acid-CoA ligase (hexadecenoate transport via vectoral Co-A coupling) | ATP [cytosol] + CoA [cytosol] + H+ [periplasm] + Hexadecenoate (n-C16:1) [periplasm] -> AMP [cytosol] + H+ [cytosol] + Hexadecenoyl-CoA (n-C16:1CoA) [cytosol] + Diphosphate [cytosol] | several | - | NODE_10_length_162448_cov_42_385656_31 or NODE_11_length_128411_cov_42_584063_17 or NODE_11_length_128411_cov_42_584063_7 or NODE_12_length_113060_cov_41_574721_19 or NODE_2_length_738414_cov_42_341736_441 or NODE_5_length_437881_cov_41_577754_349 or NODE_6_length_421835_cov_42_250197_254 or NODE_6_length_421835_cov_42_250197_256 | -
FACOAE161: Fatty-acid-CoA thioesterase (hexadecenoate) | H2O + Hexadecenoyl-CoA (n-C16:1CoA) -> CoA + H+ + Hexadecenoate (n-C16:1) | cytosol | - | NODE_16_length_80925_cov_41_382373_49 or NODE_2_length_738414_cov_42_341736_587 or NODE_9_length_189331_cov_42_463098_176 | -
FACOAL180t2pp: Fatty-acid-CoA ligase (octadecanoate transport via vectoral Co-A coupling) | ATP [cytosol] + CoA [cytosol] + H+ [periplasm] + Octadecanoate (n-C18:0) [periplasm] -> AMP [cytosol] + H+ [cytosol] + Diphosphate [cytosol] + Stearoyl-CoA (n-C18:0CoA) [cytosol] | several | - | NODE_10_length_162448_cov_42_385656_31 or NODE_11_length_128411_cov_42_584063_17 or NODE_11_length_128411_cov_42_584063_7 or NODE_12_length_113060_cov_41_574721_19 or NODE_2_length_738414_cov_42_341736_441 or NODE_5_length_437881_cov_41_577754_349 or NODE_6_length_421835_cov_42_250197_254 or NODE_6_length_421835_cov_42_250197_256 | -
FACOAE180: Fatty-acid-CoA thioesterase (octadecanoate) | H2O + Stearoyl-CoA (n-C18:0CoA) -> CoA + H+ + Octadecanoate (n-C18:0) | cytosol | 3.1.2.2 | NODE_16_length_80925_cov_41_382373_49 or NODE_9_length_189331_cov_42_463098_176 | -
FACOAL181t2pp: Fatty-acid-CoA ligase (octadecenoate transport via vectoral Co-A coupling) | ATP [cytosol] + CoA [cytosol] + H+ [periplasm] + Octadecenoate (n-C18:1) [periplasm] -> AMP [cytosol] + H+ [cytosol] + Octadecenoyl-CoA (n-C18:1CoA) [cytosol] + Diphosphate [cytosol] | several | - | NODE_10_length_162448_cov_42_385656_31 or NODE_11_length_128411_cov_42_584063_17 or NODE_11_length_128411_cov_42_584063_7 or NODE_12_length_113060_cov_41_574721_19 or NODE_2_length_738414_cov_42_341736_441 or NODE_5_length_437881_cov_41_577754_349 or NODE_6_length_421835_cov_42_250197_254 or NODE_6_length_421835_cov_42_250197_256 | -
FACOAE181: Fatty-acid-CoA thioesterase (octadecenoate) | H2O + Octadecenoyl-CoA (n-C18:1CoA) -> CoA + H+ + Octadecenoate (n-C18:1) | cytosol | - | NODE_16_length_80925_cov_41_382373_49 or NODE_9_length_189331_cov_42_463098_176 | -
FACOAL60t2pp: Fatty-acid-CoA ligase (hexanoate transport via vectoral Co-A coupling) | ATP [cytosol] + CoA [cytosol] + H+ [periplasm] + Hexanoate (n-C6:0) [periplasm] -> AMP [cytosol] + H+ [cytosol] + Hexanoyl-CoA (n-C6:0CoA) [cytosol] + Diphosphate [cytosol] | several | - | NODE_10_length_162448_cov_42_385656_31 or NODE_11_length_128411_cov_42_584063_17 or NODE_11_length_128411_cov_42_584063_7 or NODE_12_length_113060_cov_41_574721_19 or NODE_2_length_738414_cov_42_341736_441 or NODE_5_length_437881_cov_41_577754_349 or NODE_6_length_421835_cov_42_250197_254 or NODE_6_length_421835_cov_42_250197_256 | -
FACOAE60: Fatty-acid-CoA thioesterase (hexanoate) | H2O + Hexanoyl-CoA (n-C6:0CoA) -> CoA + H+ + Hexanoate (n-C6:0) | cytosol | - | NODE_16_length_80925_cov_41_382373_49 or NODE_9_length_189331_cov_42_463098_176 | -
FACOAL80t2pp: Fatty-acid-CoA ligase (octanoate transport via vectoral Co-A coupling) | ATP [cytosol] + CoA [cytosol] + H+ [periplasm] + Octanoate (n-C8:0) [periplasm] -> AMP [cytosol] + H+ [cytosol] + Octanoyl-CoA (n-C8:0CoA) [cytosol] + Diphosphate [cytosol] | several | - | NODE_10_length_162448_cov_42_385656_31 or NODE_11_length_128411_cov_42_584063_17 or NODE_11_length_128411_cov_42_584063_7 or NODE_12_length_113060_cov_41_574721_19 or NODE_2_length_738414_cov_42_341736_441 or NODE_5_length_437881_cov_41_577754_349 or NODE_6_length_421835_cov_42_250197_254 or NODE_6_length_421835_cov_42_250197_256 | -
FACOAE80: Fatty-acid-CoA thioesterase (octanoate) | H2O + Octanoyl-CoA (n-C8:0CoA) -> CoA + H+ + Octanoate (n-C8:0) | cytosol | - | NODE_16_length_80925_cov_41_382373_49 or NODE_9_length_189331_cov_42_463098_176 | -
G1PACT: Glucosamine-1-phosphate N-acetyltransferase | Acetyl-CoA + D-Glucosamine 1-phosphate -> N-Acetyl-D-glucosamine 1-phosphate + CoA + H+ | cytosol | 2.3.1.157, 2.3.1.4 | NODE_2_length_738414_cov_42_341736_517 or NODE_3_length_709285_cov_42_703173_232 | -
UAGDP: UDP-N-acetylglucosamine diphosphorylase | N-Acetyl-D-glucosamine 1-phosphate + H+ + UTP -> Diphosphate + UDP-N-acetyl-D-glucosamine | cytosol | 2.7.7.23 | NODE_2_length_738414_cov_42_341736_517 or NODE_3_length_709285_cov_42_703173_232 | -
UAGCVT: UDP-N-acetylglucosamine 1-carboxyvinyltransferase | Phosphoenolpyruvate + UDP-N-acetyl-D-glucosamine -> Phosphate + UDP-N-acetyl-3-O-(1-carboxyvinyl)-D-glucosamine | cytosol | 2.5.1.7 | NODE_1_length_875225_cov_42_562440_135 | -
UAPGR: UDP-N-acetylenolpyruvoylglucosamine reductase | H+ + NADPH + UDP-N-acetyl-3-O-(1-carboxyvinyl)-D-glucosamine -> NADP+ + UDP-N-acetylmuramate | cytosol | 1.3.1.98 | NODE_1_length_875225_cov_42_562440_719 or NODE_8_length_224029_cov_42_417701_170 | -
UAMAS: UDP-N-acetylmuramoyl-L-alanine synthetase | L-Alanine + ATP + UDP-N-acetylmuramate -> ADP + H+ + Phosphate + UDP-N-acetylmuramoyl-L-alanine | cytosol | 6.3.2.8 | NODE_15_length_83637_cov_43_660544_55 or NODE_1_length_875225_cov_42_562440_174 | -
UAMAGS: UDP-N-acetylmuramoyl-L-alanyl-D-glutamate synthetase | ATP + D-Glutamate + UDP-N-acetylmuramoyl-L-alanine -> ADP + H+ + Phosphate + UDP-N-acetylmuramoyl-L-alanyl-D-glutamate | cytosol | 6.3.2.9 | NODE_1_length_875225_cov_42_562440_171 | -
UAAGDS: UDP-N-acetylmuramoyl-L-alanyl-D-glutamyl-meso-2,6-diaminopimelate synthetase | Meso-2,6-Diaminoheptanedioate + ATP + UDP-N-acetylmuramoyl-L-alanyl-D-glutamate -> ADP + H+ + Phosphate + UDP-N-acetylmuramoyl-L-alanyl-D-gamma-glutamyl-meso-2,6-diaminopimelate | cytosol | 6.3.2.13 | NODE_1_length_875225_cov_42_562440_168 | -
GALUi: UTP-glucose-1-phosphate uridylyltransferase (irreversible) | D-Glucose 1-phosphate + H+ + UTP -> Diphosphate + UDPglucose | cytosol | 2.7.7.64, 2.7.7.9 | NODE_4_length_586607_cov_42_502454_258 | -
GF6PTA: Glutamine-fructose-6-phosphate transaminase | D-Fructose 6-phosphate + L-Glutamine -> D-Glucosamine 6-phosphate + L-Glutamate | cytosol | 2.6.1.16 | NODE_2_length_738414_cov_42_341736_315 | -
PGAMT: Phosphoglucosamine mutase | D-Glucosamine 1-phosphate <-> D-Glucosamine 6-phosphate | cytosol | 5.4.2.10 | NODE_13_length_110899_cov_43_607735_49 or NODE_3_length_709285_cov_42_703173_38 | -
GLUR: Glutamate racemase | D-Glutamate <-> L-Glutamate | cytosol | 5.1.1.3 | NODE_7_length_319755_cov_42_282197_278 | -
MAN1PT2: Mannose-1-phosphate guanylyltransferase (GDP) | GDP + H+ + D-Mannose 1-phosphate -> GDP-D-mannose + Phosphate | cytosol | 2.7.7.22 | NODE_2_length_738414_cov_42_341736_32 or NODE_2_length_738414_cov_42_341736_414 or NODE_7_length_319755_cov_42_282197_99 | -
MI1PP: Myo-inositol 1-phosphatase | H2O + 1D-myo-Inositol 1-phosphate -> Myo-Inositol + Phosphate | cytosol | 3.1.3.25 | NODE_6_length_421835_cov_42_250197_401 | -
UDCPDP: Undecaprenyl-diphosphatase | H2O + Undecaprenyl diphosphate -> H+ + Phosphate + Undecaprenyl phosphate | cytosol | - | NODE_4_length_586607_cov_42_502454_216 | -
Boundary reactions, extracellular space, leaves the system: Undecaprenyl phosphate.

Genes: NODE_1_length_875225_cov_42_562440_564, NODE_5_length_437881_cov_41_577754_3, NODE_8_length_224029_cov_42_417701_181, NODE_1_length_875225_cov_42_562440_175, NODE_1_length_875225_cov_42_562440_423, NODE_5_length_437881_cov_41_577754_180, NODE_15_length_83637_cov_43_660544_49, NODE_15_length_83637_cov_43_660544_50, NODE_3_length_709285_cov_42_703173_580, NODE_4_length_586607_cov_42_502454_73, NODE_7_length_319755_cov_42_282197_247, NODE_16_length_80925_cov_41_382373_49, NODE_9_length_189331_cov_42_463098_176, NODE_2_length_738414_cov_42_341736_587, NODE_3_length_709285_cov_42_703173_277, NODE_10_length_162448_cov_42_385656_31, NODE_11_length_128411_cov_42_584063_17, NODE_11_length_128411_cov_42_584063_7, NODE_12_length_113060_cov_41_574721_19, NODE_2_length_738414_cov_42_341736_441, NODE_5_length_437881_cov_41_577754_349, NODE_6_length_421835_cov_42_250197_254, NODE_6_length_421835_cov_42_250197_256, NODE_2_length_738414_cov_42_341736_517, NODE_3_length_709285_cov_42_703173_232, NODE_4_length_586607_cov_42_502454_258, NODE_2_length_738414_cov_42_341736_315, NODE_7_length_319755_cov_42_282197_278, NODE_2_length_738414_cov_42_341736_32, NODE_2_length_738414_cov_42_341736_414, NODE_7_length_319755_cov_42_282197_99, NODE_6_length_421835_cov_42_250197_401, NODE_1_length_875225_cov_42_562440_170, NODE_13_length_110899_cov_43_607735_49, NODE_3_length_709285_cov_42_703173_38, NODE_1_length_875225_cov_42_562440_168, NODE_1_length_875225_cov_42_562440_135, NODE_1_length_875225_cov_42_562440_173, NODE_1_length_875225_cov_42_562440_171, NODE_15_length_83637_cov_43_660544_55, NODE_1_length_875225_cov_42_562440_174, NODE_1_length_875225_cov_42_562440_719, NODE_8_length_224029_cov_42_417701_170, NODE_4_length_586607_cov_42_502454_216, NODE_1_length_875225_cov_42_562440_169